EMBL GEMs Alicycliphilus denitrificans K601: Glycolysis / Gluconeogenesis
Organism: Alicycliphilus denitrificans K601
19 reactions and 23 genes.
The model file names no subsystems; reactions are grouped by the subsystem or pathway that their identifiers have in BiGG, VMH, KEGG or MetaCyc, so a group may be only a fragment of its pathway.

reaction | equation | compartment | EC | gene rule | PMID
Alcohol dehydrogenase (ethanol, NADP) | Ethanol + NADP+ <-> Acetaldehyde + H+ + NADPH | cytosol | 1.1.1.1, 1.1.1.184, 1.1.1.2 | WP_013722891.1 | -
Enolase | D-Glycerate 2-phosphate <-> H2O + Phosphoenolpyruvate | cytosol | 4.2.1.11 | WP_013517976.1 | -
Pyruvate kinase | ADP + H+ + Phosphoenolpyruvate -> ATP + Pyruvate | cytosol | 2.7.1.40 | WP_013519986.1 or WP_041701749.1 | -
Pyruvate dehydrogenase | CoA + NAD+ + Pyruvate -> Acetyl-CoA + CO2 + NADH | cytosol | 2.3.1.12 | (WP_013519055.1 and WP_013519489.1 and WP_013722171.1) or (WP_013519055.1 and WP_013722171.1 and WP_013722172.1) | -
Phosphoenolpyruvate synthase | ATP + H2O + Pyruvate -> AMP + 2 H+ + Phosphoenolpyruvate + Phosphate | cytosol | 2.7.9.2 | WP_013721804.1 | -
Glucose 6 phosphate isomerase | Beta D glucose 6 phosphate <-> D-Fructose 6-phosphate | cytosol | 5.3.1.9 | WP_013517710.1 | -
Phosphofructokinase | ATP + D-Fructose 6-phosphate -> ADP + D-Fructose 1,6-bisphosphate + H+ | cytosol | 2.7.1.11 | WP_041701293.1 | -
Fructose-bisphosphate aldolase | D-Fructose 1,6-bisphosphate <-> Dihydroxyacetone phosphate + Glyceraldehyde 3-phosphate | cytosol | 4.1.2.13 | WP_013723211.1 | -
Triose-phosphate isomerase | Dihydroxyacetone phosphate <-> Glyceraldehyde 3-phosphate | cytosol | 5.3.1.1 | WP_049787116.1 | -
Glyceraldehyde-3-phosphate dehydrogenase | Glyceraldehyde 3-phosphate + NAD+ + Phosphate <-> 3-Phospho-D-glyceroyl phosphate + H+ + NADH | cytosol | 1.2.1.59 | WP_005794597.1 or WP_013520913.1 | -
Phosphoglycerate kinase | 3-Phospho-D-glycerate + ATP <-> 3-Phospho-D-glyceroyl phosphate + ADP | cytosol | 2.7.2.3 | WP_013723259.1 | -
Fructose-bisphosphatase | D-Fructose 1,6-bisphosphate + H2O -> D-Fructose 6-phosphate + Phosphate | cytosol | 3.1.3.11 | WP_013518356.1 | -
Glucose-6-phosphate isomerase | D-Glucose 6-phosphate <-> D-Fructose 6-phosphate | cytosol | 5.3.1.9 | WP_013517710.1 | -
Hexokinase (D-glucose:ATP) | ATP + D-Glucose -> ADP + D-Glucose 6-phosphate + H+ | cytosol | 2.7.1.2 | WP_013721336.1 | -
PEPCK re | GTP + Oxaloacetate -> CO2 + GDP + Phosphoenolpyruvate | cytosol | 4.1.1.32 | WP_013517037.1 | -
Phosphoglycerate mutase | D-Glycerate 2-phosphate <-> 3-Phospho-D-glycerate | cytosol | 5.4.2.12 | WP_013520238.1 or WP_013721755.1 | -
Glycogen phosphorylase | Glycogen + Phosphate -> D-Glucose 1-phosphate | cytosol | - | - | -
Glucose-1-phosphate adenylyltransferase | ATP + D-Glucose 1-phosphate + H+ -> ADPglucose + Diphosphate | cytosol | 2.7.7.27 | WP_013519639.1 | -
Glycogen synthase (ADPGlc) | ADPglucose -> ADP + Glycogen + H+ | cytosol | 2.4.1.21 | WP_013517216.1 | -

Genes: WP_013722891.1, WP_013517976.1, WP_013723211.1, WP_013518356.1, WP_013517710.1, WP_005794597.1, WP_013520913.1, WP_013517216.1, WP_013519639.1, WP_013721336.1, WP_013519055.1, WP_013519489.1, WP_013722171.1, WP_013722172.1, WP_013517037.1, WP_041701293.1, WP_013723259.1, WP_013520238.1, WP_013721755.1, WP_013721804.1, WP_013519986.1, WP_041701749.1, WP_049787116.1